A KEGG organism pathway
Organism: Paenarthrobacter nicotinovorans (Prokaryotes > Bacteria > Actinomycetota > Paenarthrobacter)
The steps and any description are KEGG's general ones. This genome's genes are matched to them by orthology.
Only part of this genome's gene assignments is listed here.

[Genes]
- secA (JMY29_12875): preprotein translocase subunit SecA [K03070; EC 7.4.2.8]
- secD (JMY29_10910): preprotein translocase subunit SecD [K03072]
- secE (JMY29_14300): preprotein translocase subunit SecE [K03073]
- secF (JMY29_10905): preprotein translocase subunit SecF [K03074]
- secG (JMY29_09870): preprotein translocase subunit SecG [K03075]
- secY (JMY29_14110): preprotein translocase subunit SecY [K03076]
- ffh (JMY29_11695): signal recognition particle subunit SRP54 [K03106; EC 3.6.5.4]
- ftsY (JMY29_11720): fused signal recognition particle receptor [K03110]
- tatA (JMY29_10365): sec-independent protein translocase protein TatA [K03116]
- tatC (JMY29_10370): sec-independent protein translocase protein TatC [K03118]
- yajC (JMY29_10915): preprotein translocase subunit YajC [K03210]
- yidC (JMY29_20125): YidC/Oxa1 family membrane protein insertase [K03217]

The pathway described above: Bacterial secretion system - Paenarthrobacter nicotinovorans
KEGG pathway pnv03070
Class: Environmental Information Processing > Membrane transport
